Nynrin
Organism: Mus musculus (translated from human by orthology)
Evidence: text mining, prediction, high-throughput screens or automatic expansion of pathway diagrams; not curated as such by hand
Identifier: Q5DTZ0
Protein name: Protein NYNRIN

Text-mined or predicted regulation:
- Transcription factors without a cited paper, each regulates transcription of Nynrin: Cebpa, Ctcf, Egr1, Foxa1, Gata3, Hnf4a, Spi1 [PAZAR, DoRothEA confidence D]; Mafk [ENCODE-proximal]